Secondary metabolism > phenolics > flavonoid biosynthesis > flavonol glycosides > flavonol 3-O-glycosyltransferase
Glycine max, MapMan bin assignment (MapMan store resource 533)

Identifier: 9.2.2.7.1
Parent bin: Secondary metabolism > phenolics > flavonoid biosynthesis > flavonol glycosides

Genes assigned to this bin (7):
LOC100816053, LOC100818173, LOC100817645, LOC100817114, LOC100779160, LOC100818708, LOC100781517
